Cell wall organisation > lignin > monolignol glycosylation and deglycosylation > coniferyl-alcohol glucosyltransferase
Populus trichocarpa, MapMan bin assignment (PLAZA 5.0)

Identifier: 21.6.3.1
Parent bin: Cell wall organisation > lignin > monolignol glycosylation and deglycosylation

Genes assigned to this bin (3):
- LOC18109550 (anthocyanidin 3-O-glucosyltransferase 5)
- LOC7473148 (anthocyanidin 3-O-glucosyltransferase 5)
- LOC7473149 (anthocyanidin 3-O-glucosyltransferase 5)
